Guanine degradation in Fusarium longipes

Class: Purine metabolism. Proteins placed by automatic annotation (unreviewed entries).

Sub-pathway: xanthine from guanine
Step 1 of 1: guanine deaminase (EC 3.5.4.3). Genes: FLONG3_4945 (A0A395SXR9), FLONG3_2225 (A0A395T4S6)
  guanine + H2O + H(+) = xanthine + NH4(+) [RHEA:14665]
